EMBL GEMs Corynebacterium caspium DSM 44850: Valine, leucine, and isoleucine metabolism
Organism: Corynebacterium caspium DSM 44850
14 reactions and 10 genes.
The model file names no subsystems; reactions are grouped by the subsystem or pathway that their identifiers have in BiGG, VMH, KEGG or MetaCyc, so a group may be only a fragment of its pathway.

- H+ + 2 Pyruvate -> (S)-2-Acetolactate + CO2 in the cytosol. Acetolactate synthase (EC 2.2.1.6), encoded by WP_018340967.1 and WP_018340968.1.
- (R)-2,3-Dihydroxy-3-methylbutanoate -> 3-Methyl-2-oxobutanoate + H2O in the cytosol. Dihydroxy-acid dehydratase (2,3-dihydroxy-3-methylbutanoate) (EC 4.2.1.9), encoded by WP_018340971.1.
- 3-Methyl-2-oxobutanoate + Acetyl-CoA + H2O -> 3-Carboxy-3-hydroxy-4-methylpentanoate + CoA + H+ in the cytosol. 2-isopropylmalate synthase (EC 2.3.3.13), encoded by WP_018340684.1.
- 2-Isopropylmaleate + H2O <-> 3-Carboxy-3-hydroxy-4-methylpentanoate in the cytosol. 2-isopropylmalate hydratase (EC 4.2.1.33), encoded by WP_018340954.1 and WP_018340955.1.
- 2-Oxoglutarate + L-Valine <-> 3-Methyl-2-oxobutanoate + L-Glutamate in the cytosol. Valine transaminase (EC 2.6.1.6), encoded by WP_018340106.1.
- 2-Oxoglutarate + L-Isoleucine <-> (S)-3-Methyl-2-oxopentanoate + L-Glutamate in the cytosol. Isoleucine transaminase (EC 2.6.1.42), encoded by WP_018340106.1.
- 2-Oxoglutarate + L-Leucine <-> 4-Methyl-2-oxopentanoate + L-Glutamate in the cytosol. Leucine transaminase (EC 2.6.1.67), encoded by WP_018340106.1.
- 3-Carboxy-2-hydroxy-4-methylpentanoate + NAD+ -> 3-Carboxy-4-methyl-2-oxopentanoate + H+ + NADH in the cytosol. 3-isopropylmalate dehydrogenase (EC 1.1.1.85), encoded by WP_018340960.1.
- 3-Carboxy-4-methyl-2-oxopentanoate + H+ -> 4-Methyl-2-oxopentanoate + CO2 in the cytosol. 2-Oxo-4-methyl-3-carboxypentanoate decarboxylation (EC 1.1.1.85), spontaneous (no gene).
- 3-Carboxy-2-hydroxy-4-methylpentanoate <-> 2-Isopropylmaleate + H2O in the cytosol. 3-isopropylmalate dehydratase (EC 4.2.1.33), encoded by WP_018340954.1 and WP_018340955.1.
- L-Threonine -> 2-Oxobutanoate + Ammonium in the cytosol. L-threonine deaminase (EC 4.3.1.19), encoded by WP_018340047.1.
- 2-Oxobutanoate + H+ + Pyruvate -> (S)-2-Aceto-2-hydroxybutanoate + CO2 in the cytosol. 2-aceto-2-hydroxybutanoate synthase (EC 2.2.1.6), no gene assigned.
- (S)-2-Aceto-2-hydroxybutanoate + H+ + NADPH <-> (R)-2,3-Dihydroxy-3-methylpentanoate + NADP+ in the cytosol. Ketol-acid reductoisomerase (2-Acetolactate) (EC 1.1.1.86), encoded by WP_018340966.1.
- (R)-2,3-Dihydroxy-3-methylpentanoate -> (S)-3-Methyl-2-oxopentanoate + H2O in the cytosol. Dihydroxy-acid dehydratase (2,3-dihydroxy-3-methylpentanoate) (EC 4.2.1.9), encoded by WP_018340971.1.